Organism: Kordia periserrulae. Proteins placed by automatic annotation (unreviewed entries).

Sub-pathway: menaquinol from 1,4-dihydroxy-2-naphthoate
Step 1 of 2: 1,4-dihydroxy-2-naphthoate polyprenyltransferase (EC 2.5.1.74). Genes: menA (C8N46_102212, A0A2T6C3B2)
  an all-trans-polyprenyl diphosphate + 1,4-dihydroxy-2-naphthoate + H(+) = a 2-demethylmenaquinol + CO2 + diphosphate [RHEA:26478]
Step 2 of 2: demethylmenaquinone methyltransferase (EC 2.1.1.163). Genes: menG (C8N46_101169, A0A2T6C5G0)
  a 2-demethylmenaquinol + S-adenosyl-L-methionine = a menaquinol + S-adenosyl-L-homocysteine + H(+) [RHEA:42640]

Not placed at a step:
Member: 2-succinyl-5-enolpyruvyl-6-hydroxy-3-cyclohexene-1-carboxylic-acid synthase (EC 2.2.1.9). Genes: menD (C8N46_102202, A0A2T6C3A3)
  isochorismate + 2-oxoglutarate + H(+) = 5-enolpyruvoyl-6-hydroxy-2-succinyl-cyclohex-3-ene-1-carboxylate + CO2 [RHEA:25593]
Member: 1,4-dihydroxy-2-naphthoyl-CoA synthase (EC 4.1.3.36). Genes: menB (C8N46_102209, A0A2T6C3B7)
  2-succinylbenzoyl-CoA + H(+) = 1,4-dihydroxy-2-naphthoyl-CoA + H2O [RHEA:26562]
Other members. Genes: C8N46_102144 (A0A2T6C348)

Pathway: menaquinone biosynthesis (quinol/quinone metabolism) in Kordia periserrulae.
